Organism: Streptomyces vietnamensis. Proteins placed by automatic annotation (unreviewed entries).

Sub-pathway: L-valine from pyruvate
Step 1 of 4: acetolactate synthase (EC 2.2.1.6). Genes: SVTN_26665 (A0A0B5HZR6), SVTN_26670 (A0A0B5I4D4)
  2 pyruvate + H(+) = (2S)-2-acetolactate + CO2 [RHEA:25249]
Step 2 of 4: ketol-acid reductoisomerase (NADP(+)) (EC 1.1.1.86); ketol-acid reductoisomerase [NAD(P)(+)] (EC 1.1.1.383). Genes: ilvC (SVTN_26675, A0A0B5IAF1)
  (2R)-2,3-dihydroxy-3-methylbutanoate + NADP(+) = (2S)-2-acetolactate + NADPH + H(+) [RHEA:22068]
  (2R,3R)-2,3-dihydroxy-3-methylpentanoate + NADP(+) = (S)-2-ethyl-2-hydroxy-3-oxobutanoate + NADPH + H(+) [RHEA:13493]
Step 3 of 4: dihydroxy-acid dehydratase (EC 4.2.1.9). Genes: ilvD (SVTN_16680, A0A0B5I5Z4)
  (2R)-2,3-dihydroxy-3-methylbutanoate = 3-methyl-2-oxobutanoate + H2O [RHEA:24809]
  (2R,3R)-2,3-dihydroxy-3-methylpentanoate = (S)-3-methyl-2-oxopentanoate + H2O [RHEA:27694]
Step 4 of 4: branched-chain-amino-acid transaminase (EC 2.6.1.42). Genes: ilvE (SVTN_15840, A0A0B5HZ49), ilvE (SVTN_22075, A0A0B5IBI0)
  L-isoleucine + 2-oxoglutarate = (S)-3-methyl-2-oxopentanoate + L-glutamate [RHEA:24801]
  L-valine + 2-oxoglutarate = 3-methyl-2-oxobutanoate + L-glutamate [RHEA:24813]
  L-leucine + 2-oxoglutarate = 4-methyl-2-oxopentanoate + L-glutamate [RHEA:18321]
Step 4 of 4: branched-chain-amino-acid transaminase (EC 2.6.1.42). Genes: SVTN_26755 (A0A0B5IAH1)
  L-valine + 2-oxoglutarate = 3-methyl-2-oxobutanoate + L-glutamate [RHEA:24813]
  L-leucine + 2-oxoglutarate = 4-methyl-2-oxopentanoate + L-glutamate [RHEA:18321]
  L-isoleucine + 2-oxoglutarate = (S)-3-methyl-2-oxopentanoate + L-glutamate [RHEA:24801]

Pathway: L-valine biosynthesis (amino-acid biosynthesis) in Streptomyces vietnamensis.
